pAo_NRRL_35890 (panAsp-GEM): Folate biosynthesis
Organism: Aspergillus oryzae
23 reactions and 23 genes.

1. 5-formyltetrahydrofolate cyclo-ligase, EC 6.3.3.2
   ATP + 10-formyltetrahydrofolate + 4 hydrogen => ADP + 5-methyltetrahydrofolate + phosphate  (cytoplasm)
   Genes: cluster_11381

2. GTP cyclohydrolase I, EC 3.5.4.16
   GTP + H2O => 7,8-dihydroneopterin 3'-triphosphate + formate  (cytoplasm)
   Genes: cluster_15055 or cluster_324

3. Alkaline phosphatase, EC 3.1.3.1
   7,8-dihydroneopterin 3'-triphosphate + 3 H2O => 7,8-dihydroneopterin + 3 phosphate  (cytoplasm)
   Genes: cluster_1775 or cluster_4422 or cluster_5115 or cluster_8276

4. Dihydroneopterin aldolase, EC 4.1.2.25
   7,8-dihydroneopterin => 2-amino-6-(hydroxymethyl)-7,8-dihydropteridin-4-ol + glycoaldehyde  (cytoplasm)
   Genes: cluster_9087

5. Dihydroneopterin aldolase, EC 2.7.6.3
   2-amino-6-(hydroxymethyl)-7,8-dihydropteridin-4-ol + ATP => (2-amino-4-hydroxy-7,8-dihydropteridin-6-yl)methyl trihydrogen diphosphate + AMP  (cytoplasm)
   Genes: cluster_9087

6. Dihydroneopterin aldolase, EC 2.5.1.15
   (2-amino-4-hydroxy-7,8-dihydropteridin-6-yl)methyl trihydrogen diphosphate + 4-aminobenzoate => dihydropteroate + diphosphate  (cytoplasm)
   Genes: cluster_9087

7. Folylpolyglutamate synthetase, EC 6.3.2.12
   ATP + dihydropteroate + L-glutamate => ADP + dihydrofolate + phosphate  (cytoplasm)
   Genes: cluster_10127

8. Dihydrofolate reductase, EC 1.5.1.3
   dihydrofolate + NADPH => tetrahydrofolate + NADP(+)  (cytoplasm)
   Genes: cluster_13898

9. Folylpolyglutamate synthetase, EC 6.3.2.17
   ATP + L-glutamate + tetrahydrofolate <=> ADP + phosphate + tetrahydrofolyl-(Glu)n  (cytoplasm)
   Genes: cluster_10127 or cluster_1501 or cluster_7716

10. Glycine hydroxymethyltransferase, EC 2.1.2.1
   L-serine + tetrahydrofolate <=> glycine + 5,10-methylenetetrahydrofolate + H2O  (cytoplasm)
   Genes: cluster_596

11. Methylenetetrahydrofolate dehydrogenase (NAD), EC 1.5.1.15
   5,10-methylenetetrahydrofolate + NAD(+) => 5,10-methenyltetrahydrofolate + NADH  (cytoplasm)
   Genes: cluster_12582 or cluster_13377

12. Dihydroneopterin aldolase, EC 2.5.1.15
   2-amino-6-(hydroxymethyl)-7,8-dihydropteridin-4-ol + 4-aminobenzoate => dihydropteroate + H2O  (cytoplasm)
   Genes: cluster_9087

13. Dihydrofolate reductase, EC 1.5.1.3
   dihydrofolate + NADPH => NADP(+) + tetrahydrofolate  (mitochondrion)
   Genes: cluster_9201

14. Methylenetetrahydrofolate dehydrogenase (NADP), EC 1.5.1.5
   5,10-methylenetetrahydrofolate + NADP(+) => 5,10-methenyltetrahydrofolate + NADPH  (mitochondrion)
   Genes: cluster_458

15. Methylenetetrahydrofolate dehydrogenase (NADP), EC 6.3.4.3
   ATP + formate + tetrahydrofolate => ADP + 10-formyltetrahydrofolate + phosphate  (mitochondrion)
   Genes: cluster_458

16. Methylenetetrahydrofolate dehydrogenase (NADP), EC 3.5.4.9
   10-formyltetrahydrofolate => H2O + 5,10-methenyltetrahydrofolate  (mitochondrion)
   Genes: cluster_458

17. 5-formyltetrahydrofolate cyclo-ligase, EC 6.3.3.2
   ATP + 10-formyltetrahydrofolate + 4 H(+) => ADP + 5-methyltetrahydrofolate + phosphate  (mitochondrion)
   Genes: cluster_11381

18. Methionyl-tRNA formyltransferase, EC 2.1.2.9
   10-formyltetrahydrofolate + H2O + L-methionyl-tRNA(Met) => N-formylmethionyl-tRNA(fMet) + tetrahydrofolate  (mitochondrion)
   Genes: cluster_12784 or cluster_1555

19. Glycine hydroxymethyltransferase, EC 2.1.2.1
   L-serine + tetrahydrofolate <=> glycine + 5,10-methylenetetrahydrofolate + H2O  (mitochondrion)
   Genes: cluster_596

20. Methylenetetrahydrofolate reductase, EC 1.5.1.20
   5,10-methylenetetrahydrofolate + NADPH => 5-methyltetrahydrofolate + NADP(+)  (mitochondrion)
   Genes: cluster_4075 or cluster_5686

21. Para-aminobenzoate synthase, EC 6.3.5.8
   chorismate + L-glutamine => 4-amino-4-deoxychorismate + L-glutamate  (cytoplasm)
   Genes: cluster_3423

22. Aminodeoxychorismate lyase, EC 4.1.3.38
   4-amino-4-deoxychorismate => 4-aminobenzoate + pyruvate  (cytoplasm)

23. Formyltetrahydrofolate deformylase, EC 3.5.1.10
   10-formyltetrahydrofolate + H2O => formate + tetrahydrofolate  (cytoplasm)
   Genes: cluster_13816